Organism: Cudoniella acicularis. Proteins placed by automatic annotation (unreviewed entries).

Sub-pathway: CTP from UDP
Step 2 of 2: CTP synthase (glutamine hydrolyzing) (EC 6.3.4.2). Genes: G7Y89_g6165 (A0A8H4W5S9)
  UTP + L-glutamine + ATP + H2O = CTP + L-glutamate + ADP + phosphate + 2 H(+) [RHEA:26426]

Pathway: CTP biosynthesis via de novo pathway (pyrimidine metabolism) in Cudoniella acicularis.
